Glycerophospholipid metabolism in Brevibacillus fortis

Class: Membrane lipid metabolism. Proteins placed by automatic annotation (unreviewed entries).

Member: glycerol-3-phosphate dehydrogenase [NAD(P)(+)] (EC 1.1.1.94); glycerol-3-phosphate dehydrogenase (NAD(+)) (EC 1.1.1.8). Genes: gpsA (C7R93_03795, A0A2P7VKR1)
  sn-glycerol 3-phosphate + NAD(+) = dihydroxyacetone phosphate + NADH + H(+) [RHEA:11092]
  sn-glycerol 3-phosphate + NADP(+) = dihydroxyacetone phosphate + NADPH + H(+) [RHEA:11096]
Member: heptaprenylglyceryl phosphate synthase (EC 2.5.1.n9). Genes: pcrB (C7R93_23515, A0A2P7UR39)
  sn-glycerol 1-phosphate + all-trans-heptaprenyl diphosphate = 3-heptaprenyl-sn-glycero-1-phosphate + diphosphate [RHEA:33495]
